Organism: Candidatus Azobacteroides pseudotrichonymphae genomovar. CFP2 CfPt1-2, genome GCF_000010645.1 (Bacteroidota); 5 of 16 orthologous groups of one pathway present.

- RpoA, DNA-directed RNA polymerase, alpha subunit/40 kD subunit (COG0202): CFPG_RS00385 (WP_012573093.1, 328 aa)
- RpoB, DNA-directed RNA polymerase, beta subunit/140 kD subunit (COG0085): CFPG_RS00030 (WP_012573030.1, 1268 aa)
- RpoC, DNA-directed RNA polymerase, beta' subunit/160 kD subunit (COG0086): CFPG_RS00025 (WP_012573029.1, 1405 aa)
- RpoD, DNA-directed RNA polymerase, sigma subunit (sigma70/sigma32) (COG0568): CFPG_RS01155 (WP_012573229.1, 286 aa)
- RpoN, DNA-directed RNA polymerase specialized sigma subunit, sigma54 homolog (COG1508): CFPG_RS00760 (WP_012573165.1, 471 aa)
Not found in this genome: RpoE (COG1595), RpoE (COG3343), RpoEps (COG5503), RpoF (COG1460), RpoZ (COG1758), FliA (COG1191), RPB5 (COG2012), RPB7 (COG1095), RPB9 (COG1594), RPB11 (COG1761), RPC10 (COG1996)

Pathway or system: RNA polymerase.
